# Histidine metabolism - Pseudophryne corroboree (corroboree frog)
KEGG pathway pcob00340
Organism: Pseudophryne corroboree (corroboree frog) (Eukaryotes > Animals > Amphibians > Anura)
The steps and any description are KEGG's general ones. This genome's genes are matched to them by orthology.
Class: Metabolism > Amino acid metabolism

Histidine degradation, histidine => N-formiminoglutamate => glutamate (module M00045, partly present):
1) L-Histidine => Urocanate. L-Histidine <=> Urocanate + Ammonia (R01168, EC 4.3.1.3). Catalysed by histidine ammonia-lyase: HAL (134932813).
2) Urocanate => 4-Imidazolone-5-propanoate. 4-Imidazolone-5-propanoate <=> Urocanate + H2O (R02914, EC 4.2.1.49). Catalysed by urocanate hydratase: UROC1 (134958523).
3) 4-Imidazolone-5-propanoate => N-Formimino-L-glutamate. 4-Imidazolone-5-propanoate + H2O <=> N-Formimino-L-glutamate (R02288, EC 3.5.2.7). Catalysed by imidazolonepropionase: AMDHD1 (134932815).
4) N-Formimino-L-glutamate => N-Formyl-L-glutamate. Reaction R02286. No gene is listed for this step.
5) N-Formyl-L-glutamate => L-Glutamate. Reaction R00525. No gene is listed for this step.

Further reactions:
  beta-Alanyl-N(pi)-methyl-L-histidine => N(pi)-Methyl-L-histidine. beta-Alanyl-N(pi)-methyl-L-histidine + H2O <=> beta-Alanine + N(pi)-Methyl-L-histidine (R03288, EC 3.4.13.20). Catalysed by beta-Ala-His dipeptidase: 134928073.
  Imidazole-4-acetaldehyde => Imidazole-4-acetate. Imidazole-4-acetaldehyde + NAD+ + H2O <=> Imidazole-4-acetate + NADH + H+ (R04065, EC 1.2.1.3). Catalysed by aldehyde dehydrogenase (NAD+): ALDH16A1 (134966270), ALDH2 (135065934); aldehyde dehydrogenase family 9 member A1: ALDH9A1 (134957975); aldehyde dehydrogenase family 7 member A1: ALDH7A1 (135063856).
  Carnosine => L-Histidine. Carnosine + H2O <=> beta-Alanine + L-Histidine (R01166, EC 3.4.13.18, 3.4.13.20). Catalysed by beta-Ala-His dipeptidase: 134928073; cytosolic nonspecific dipeptidase: CNDP2 (134928077).
  Carnosine => beta-Alanyl-N(pi)-methyl-L-histidine. S-Adenosyl-L-methionine + Carnosine <=> S-Adenosyl-L-homocysteine + beta-Alanyl-N(pi)-methyl-L-histidine (R02144, EC 2.1.1.22). Catalysed by carnosine N-methyltransferase: CARNMT1 (134895731).
